A KEGG organism pathway
Organism: Helicobacter gastrofelis (Prokaryotes > Bacteria > Campylobacterota > Helicobacter)
Projected from a reference pathway through KEGG orthologs, so not all of it need apply to this organism.
Only part of this genome's gene assignments is listed here.

[Interactions and regulation (reference wiring, genes placed by orthology)]
beta-Lactam antibiotics inhibits PBP-1A, pbp2, ftsI and the complex of acrB + mtrC + NHP190012_06570 [tolC].

[Genes]
mtrC (NHP190012_02450): membrane fusion protein, multidrug efflux system [K03585]
ftsI (NHP190012_04330): cell division protein FtsI (penicillin-binding protein 3) [K03587; EC 3.4.16.4]
PBP-1A (NHP190012_03870): penicillin-binding protein 1A [K05366; EC 2.4.99.28, 3.4.16.4]
pbp2 (NHP190012_07230): penicillin-binding protein 2 [K05515; EC 3.4.16.4]
NHP190012_06570: Lipase-like protein [K12340]
acrB (NHP190012_02460): multidrug efflux pump [K18138]

Name of this pathway: beta-Lactam resistance - Helicobacter gastrofelis
KEGG pathway hga01501
Class: Human Diseases > Drug resistance: antimicrobial
